Protein lipoylation via endogenous pathway in Thermus filiformis

Class: Protein modification. Proteins placed by automatic annotation (unreviewed entries).

Sub-pathway: protein N(6)-(lipoyl)lysine from octanoyl-[acyl-carrier-protein]
Step 1 of 2: lipoyl(octanoyl) transferase (EC 2.3.1.181). Genes: lipB (THFILI_04205, A0A0A2WRL3)
  octanoyl-[ACP] + L-lysyl-[protein] = N(6)-octanoyl-L-lysyl-[protein] + holo-[ACP] + H(+) [RHEA:17665]
Step 2 of 2: lipoyl synthase (EC 2.8.1.8). Genes: lipA (THFILI_04200, A0A0A2XC93)
  [[Fe-S] cluster scaffold protein carrying a second [4Fe-4S](2+) cluster] + N(6)-octanoyl-L-lysyl-[protein] + 2 oxidized [2Fe-2S]-[ferredoxin] + 2 S-adenosyl-L-methionine + 4 H(+) = [[Fe-S] cluster scaffold protein] + N(6)-[(R)-dihydrolipoyl]-L-lysyl-[protein] + 4 Fe(3+) + 2 hydrogen sulfide + 2 5'-deoxyadenosine + 2 L-methionine + 2 reduced [2Fe-2S]-[ferredoxin] [RHEA:16585]
